One subsystem of EMBL GEMs Sulfurivirga caldicuralii DSM 17737, a genome-scale metabolic model of Sulfurivirga caldicuralii DSM 17737: 6 reactions and 3 genes.
The model file names no subsystems; reactions are grouped by the subsystem or pathway that their identifiers have in BiGG, VMH, KEGG or MetaCyc, so a group may be only a fragment of its pathway.

reaction | equation | compartment | EC | gene rule | PMID
Lysine oxygenase | L-Lysine + O2 → CO2 + H+ + H2O + 5-Aminopentanamide | cytosol | 1.13.12.2 | - | -
APENTAMAH | H2O + 5-Aminopentanamide → 5-Aminopentanoate + Ammonia | cytosol | 3.5.1.30 | - | -
5-aminopentanoate:2-oxoglutarate aminotransferase | 2-Oxoglutarate + 5-Aminopentanoate ⇌ L-Glutamate + 5-Oxopentanoate | cytosol | 2.6.1.48 | - | -
Glutarate-semialdehyde:NAD+ oxidoreductase | H2O + NAD+ + 5-Oxopentanoate → 2 H+ + NADH + Glutarate | cytosol | 1.2.1.20 | WP_074200681.1 or WP_074201782.1 | -
Glutaryl-CoA synthetase | ATP + CoA + Glutarate → ADP + Phosphate + Glutaryl-CoA | cytosol | 6.2.1.6 | WP_074200703.1 | -
Glutaryl-CoA dehydrogenase (citosol) | FAD + H+ + Glutaryl-CoA → Crotonoyl-CoA + CO2 + FADH2 | cytosol | 1.3.99.7 | - | -

Subsystem: Lysine metabolism